Cell cycle organisation > mitosis and meiosis > sister chromatid separation > cohesin regulator complex > component SCC3
Schrenkiella parvula, MapMan bin assignment (PLAZA 5.0)

Identifier: 13.3.4.1.5
Parent bin: Cell cycle organisation > mitosis and meiosis > sister chromatid separation > cohesin regulator complex

Genes assigned to this bin (1):
- Sp4g29900
